A KEGG organism pathway
Organism: Streptomyces niveus (Prokaryotes > Bacteria > Actinomycetota > Streptomyces)
Derived from the reference map by orthology, which does not show that the pathway is active here.

## Reaction sequence 1 (genes listed for only part of it)
(1) Geranylgeranyl diphosphate => Prephytoene diphosphate. 2 Geranylgeranyl diphosphate <=> Diphosphate + Prephytoene diphosphate (R02065, EC 2.5.1.32). Catalysed by 15-cis-phytoene synthase: BBN63_01770, BBN63_04445.
(2) Prephytoene diphosphate => 15-cis-Phytoene. Prephytoene diphosphate <=> Diphosphate + 15-cis-Phytoene (R04218, EC 2.5.1.32). Catalysed by 15-cis-phytoene synthase: BBN63_01770, BBN63_04445.
(3) 15-cis-Phytoene => 15,9'-dicis-Phytofluene. Reaction R09653. No gene is listed for this step.
(4) 15,9'-dicis-Phytofluene => 9,15,9'-tricis-zeta-Carotene. Reaction R09654. No gene is listed for this step.
(5) 9,15,9'-tricis-zeta-Carotene => 9,9'-dicis-zeta-Carotene. Reaction R09655. No gene is listed for this step.
(6) 9,9'-dicis-zeta-Carotene => 7,9,9'-tricis-Neurosporene. Reaction R09656. No gene is listed for this step.
(7) 7,9,9'-tricis-Neurosporene => 7,9,7',9'-tetracis-Lycopene. Reaction R09658. No gene is listed for this step.
(8) 7,9,7',9'-tetracis-Lycopene => Lycopene. Reaction R07512. No gene is listed for this step.
(9) From the product of step 2: 15-cis-Phytoene => all-trans-Phytofluene. 15-cis-Phytoene + Acceptor <=> all-trans-Phytofluene + Reduced acceptor (R09692, EC 1.3.99.28, 1.3.99.29, 1.3.99.31). Catalysed by phytoene desaturase: BBN63_01775.
(10) all-trans-Phytofluene => all-trans-zeta-Carotene. all-trans-Phytofluene + Acceptor <=> all-trans-zeta-Carotene + Reduced acceptor (R04787, EC 1.3.99.28, 1.3.99.29, 1.3.99.31). Catalysed by phytoene desaturase: BBN63_01775.
(11) all-trans-zeta-Carotene => all-trans-Neurosporene. all-trans-zeta-Carotene + Reduced acceptor + Oxygen <=> all-trans-Neurosporene + 2 H2O + Acceptor (R04798, EC 1.3.99.26, 1.3.99.28, 1.3.99.31). Catalysed by phytoene desaturase: BBN63_01775.
(12) all-trans-Neurosporene => Lycopene. all-trans-Neurosporene + Reduced acceptor + Oxygen <=> Lycopene + Acceptor + 2 H2O (R04800, EC 1.3.99.26, 1.3.99.31). Catalysed by phytoene desaturase: BBN63_01775.

## Reaction sequence 2 (genes listed for only part of it)
(1) Lycopene <=> gamma-Carotene (R05341, EC 5.5.1.19). Catalysed by lycopene beta-cyclase: BBN63_01745.
(2) gamma-Carotene <=> beta-Carotene (R03824, EC 5.5.1.19). Catalysed by lycopene beta-cyclase: BBN63_01745.
(3) beta-Carotene => beta-Cryptoxanthin. Reaction R07558. No gene is listed for this step.
(4) beta-Cryptoxanthin => Zeaxanthin. Reaction R07559. No gene is listed for this step.

## Further reactions
delta-Carotene <=> alpha-Carotene (R06962, EC 5.5.1.19). Catalysed by lycopene beta-cyclase: BBN63_01745.
Prephytoene diphosphate => 15-cis-Phytoene. Prephytoene diphosphate <=> all-trans-Phytoene + Diphosphate (R07270, EC 2.5.1.32). Catalysed by 15-cis-phytoene synthase: BBN63_01770, BBN63_04445.
all-trans-Neurosporene <=> beta-Zeacarotene (R04801, EC 5.5.1.19). Catalysed by lycopene beta-cyclase: BBN63_01745.
beta-Zeacarotene <=> 7,8-Dihydro-beta-carotene (R07856, EC 5.5.1.19). Catalysed by lycopene beta-cyclase: BBN63_01745.
gamma-Carotene => Chlorobactene. gamma-Carotene + 2 Acceptor <=> Chlorobactene + 2 Reduced acceptor (R07541, EC 1.3.99.39). Catalysed by carotenoid phi-ring synthase / carotenoid chi-ring synthase: BBN63_01755.
beta-Carotene => beta-Isorenieratene. beta-Carotene + 2 Acceptor <=> beta-Isorenieratene + 2 Reduced acceptor (R07857, EC 1.3.99.39). Catalysed by carotenoid phi-ring synthase / carotenoid chi-ring synthase: BBN63_01755.
beta-Isorenieratene => Isorenieratene. beta-Isorenieratene + 2 Acceptor <=> Isorenieratene + 2 Reduced acceptor (R07858, EC 1.3.99.39). Catalysed by carotenoid phi-ring synthase / carotenoid chi-ring synthase: BBN63_01755.
Zeaxanthin => Zeaxanthin diglucoside. Zeaxanthin + 2 UDP-glucose <=> Zeaxanthin diglucoside + 2 UDP (R07574, EC 2.4.1.276). Catalysed by zeaxanthin glucosyltransferase: BBN63_01885.

The pathway described above: Carotenoid biosynthesis - Streptomyces niveus
KEGG pathway snw00906
Class: Metabolism > Metabolism of terpenoids and polyketides

## Modules complete in this genome
Lycopene biosynthesis, geranylgeranyl-PP => lycopene (M00097)
